Organism: Nocardia tenerifensis. Proteins placed by automatic annotation (unreviewed entries).

Member: N-acetylmuramic acid 6-phosphate etherase (EC 4.2.1.126). Genes: murQ (DFR70_1021084, A0A318K8F4)
  N-acetyl-D-muramate 6-phosphate + H2O = N-acetyl-D-glucosamine 6-phosphate + (R)-lactate [RHEA:26410]

Pathway: N-acetylmuramate degradation (amino-sugar metabolism) in Nocardia tenerifensis.
